Tetrahydrofolate interconversion in Erwinia mallotivora

Class: One-carbon metabolism. Proteins placed by automatic annotation (unreviewed entries).

Member: glycine hydroxymethyltransferase (EC 2.1.2.1). Genes: glyA (BG55_14185, A0A014M9W3)
  (6R)-5,10-methylene-5,6,7,8-tetrahydrofolate + glycine + H2O = (6S)-5,6,7,8-tetrahydrofolate + L-serine [RHEA:15481]
Member: methylenetetrahydrofolate reductase (NADH) (EC 1.5.1.54); methylenetetrahydrofolate reductase [NAD(P)H] (EC 1.5.1.20). Genes: metF (BG55_05980, A0A014M3I5)
  (6S)-5-methyl-5,6,7,8-tetrahydrofolate + NAD(+) = (6R)-5,10-methylene-5,6,7,8-tetrahydrofolate + NADH + H(+) [RHEA:19821]
Member: methylenetetrahydrofolate dehydrogenase (NADP(+)) (EC 1.5.1.5); methenyltetrahydrofolate cyclohydrolase (EC 3.5.4.9). Genes: folD (BG55_11550, A0A014MB66)
  (6R)-5,10-methylene-5,6,7,8-tetrahydrofolate + NADP(+) = (6R)-5,10-methenyltetrahydrofolate + NADPH [RHEA:22812]
  (6R)-5,10-methenyltetrahydrofolate + H2O = (6R)-10-formyltetrahydrofolate + H(+) [RHEA:23700]
